# Glycine, serine and threonine metabolism - Aeromicrobium erythreum
KEGG pathway aer00260
Organism: Aeromicrobium erythreum (Prokaryotes > Bacteria > Actinomycetota > Aeromicrobium)
The steps and any description are KEGG's general ones. This genome's genes are matched to them by orthology.
Class: Metabolism > Amino acid metabolism

Serine is derived from 3-phospho-D-glycerate, an intermediate of glycolysis, and glycine is derived from serine. Threonine is an essential amino acid, which animals cannot synthesize. In bacteria and plants, threonine is derived from aspartate.

Threonine biosynthesis, aspartate => homoserine => threonine (module M00018, complete in this genome)
(1) L-Aspartate => 4-Phospho-L-aspartate. ATP + L-Aspartate <=> ADP + 4-Phospho-L-aspartate (R00480, EC 2.7.2.4). Catalysed by aspartate kinase: AERYTH_01550.
(2) 4-Phospho-L-aspartate => L-Aspartate 4-semialdehyde. L-Aspartate 4-semialdehyde + Orthophosphate + NADP+ <=> 4-Phospho-L-aspartate + NADPH + H+ (R02291, EC 1.2.1.11). Catalysed by aspartate-semialdehyde dehydrogenase: AERYTH_01555.
(3) L-Aspartate 4-semialdehyde <=> L-Homoserine. L-Homoserine + NAD+ <=> L-Aspartate 4-semialdehyde + NADH + H+ (R01773, EC 1.1.1.3). Catalysed by homoserine dehydrogenase: AERYTH_06630. Alternatively: L-Homoserine + NADP+ <=> L-Aspartate 4-semialdehyde + NADPH + H+ (R01775, EC 1.1.1.3). Catalysed by homoserine dehydrogenase: AERYTH_06630.
(4) L-Homoserine => O-Phospho-L-homoserine. ATP + L-Homoserine <=> ADP + O-Phospho-L-homoserine (R01771, EC 2.7.1.39). Catalysed by homoserine kinase: AERYTH_06640.
(5) O-Phospho-L-homoserine => L-Threonine. O-Phospho-L-homoserine + H2O <=> L-Threonine + Orthophosphate (R01466, EC 4.2.3.1). Catalysed by threonine synthase: AERYTH_02285, AERYTH_06635.

Serine biosynthesis, glycerate-3P => serine (module M00020, complete in this genome)
(1) 3-Phospho-D-glycerate <=> 3-Phosphonooxypyruvate. 3-Phospho-D-glycerate + NAD+ <=> 3-Phosphonooxypyruvate + NADH + H+ (R01513, EC 1.1.1.95). Catalysed by D-3-phosphoglycerate dehydrogenase / 2-oxoglutarate reductase: AERYTH_16855.
(2) 3-Phosphonooxypyruvate <=> O-Phospho-L-serine. O-Phospho-L-serine + 2-Oxoglutarate <=> 3-Phosphonooxypyruvate + L-Glutamate (R04173, EC 2.6.1.52). Catalysed by phosphoserine aminotransferase: AERYTH_13220.
(3) O-Phospho-L-serine => L-Serine. O-Phospho-L-serine + H2O <=> L-Serine + Orthophosphate (R00582, EC 3.1.3.3). Catalysed by phosphoserine phosphatase: AERYTH_09255.

Glycine cleavage system (module M00621, complete in this genome)
(1) Glycine + Lipoylprotein <=> [Protein]-S8-aminomethyldihydrolipoyllysine + CO2 (R03425, EC 1.4.4.2). Catalysed by glycine cleavage system P protein (glycine dehydrogenase): AERYTH_08640.
(2) [Protein]-S8-aminomethyldihydrolipoyllysine + Tetrahydrofolate <=> Dihydrolipoylprotein + 5,10-Methylenetetrahydrofolate + Ammonia (R04125, EC 2.1.2.10). Catalysed by glycine cleavage system T protein (aminomethyltransferase): AERYTH_10805.
(3) Dihydrolipoylprotein => Lipoylprotein. Dihydrolipoylprotein + NAD+ <=> Lipoylprotein + NADH + H+ (R03815, EC 1.8.1.4). Catalysed by dihydrolipoyl dehydrogenase: AERYTH_10830.
(4) From the substrate of step 2: Glycine + Tetrahydrofolate => Ammonia + 5,10-Methylenetetrahydrofolate. Glycine + Tetrahydrofolate + NAD+ <=> 5,10-Methylenetetrahydrofolate + Ammonia + CO2 + NADH + H+ (R01221, EC 1.4.1.27). Catalysed by glycine cleavage system P protein (glycine dehydrogenase): AERYTH_08640; dihydrolipoyl dehydrogenase: AERYTH_10830; glycine cleavage system T protein (aminomethyltransferase): AERYTH_10805; glycine cleavage system H protein: AERYTH_08615.

Further reactions
Glycine <=> L-Serine. 5,10-Methylenetetrahydrofolate + Glycine + H2O <=> Tetrahydrofolate + L-Serine (R00945, EC 2.1.2.1). Catalysed by glycine hydroxymethyltransferase: AERYTH_00220.
L-Serine => Pyruvate. L-Serine <=> Pyruvate + Ammonia (R00220, EC 4.3.1.19). Catalysed by threonine dehydratase: AERYTH_12895, AERYTH_02880.
L-Serine + L-Homocysteine => L-Cystathionine. L-Serine + L-Homocysteine <=> L-Cystathionine + H2O (R01290, EC 4.2.1.22). Catalysed by cystathionine beta-synthase: AERYTH_10140.
Betaine aldehyde => Betaine. Betaine aldehyde + NAD+ + H2O <=> Betaine + NADH + 2 H+ (R02565, EC 1.2.1.8). Catalysed by betaine-aldehyde dehydrogenase: AERYTH_08055.
Betaine aldehyde => Betaine. Betaine aldehyde + NADP+ + H2O <=> Betaine + NADPH + 2 H+ (R02566, EC 1.2.1.8). Catalysed by betaine-aldehyde dehydrogenase: AERYTH_08055.
L-2,4-Diaminobutanoate => 1,3-Diaminopropane. L-2,4-Diaminobutanoate <=> 1,3-Diaminopropane + CO2 (R07650, EC 4.1.1.86). Catalysed by L-2,4-diaminobutyrate decarboxylase: AERYTH_14955.
Aminoacetone => Methylglyoxal. Aminoacetone + H2O + Oxygen <=> Methylglyoxal + Ammonia + Hydrogen peroxide (R02529, EC 1.4.3.21, 1.4.3.4). Catalysed by monoamine oxidase: AERYTH_15960; primary-amine oxidase: AERYTH_06335.
L-Threonine => 2-Oxobutanoate. L-Threonine <=> 2-Oxobutanoate + Ammonia (R00996, EC 4.3.1.19). Catalysed by threonine dehydratase: AERYTH_12895, AERYTH_02880.
L-Serine => L-Cysteine. L-Serine + Hydrogen sulfide <=> L-Cysteine + H2O (R00891, EC 4.2.1.22). Catalysed by cystathionine beta-synthase: AERYTH_10140.
L-Serine => L-Tryptophan. L-Serine + Indoleglycerol phosphate <=> L-Tryptophan + D-Glyceraldehyde 3-phosphate + H2O (R02722, EC 4.2.1.20). Catalysed by tryptophan synthase alpha chain: AERYTH_10345; tryptophan synthase beta chain: AERYTH_10350.
D-Glycerate => 2-Phospho-D-glycerate. D-Glycerate + ATP <=> 2-Phospho-D-glycerate + ADP (R08572, EC 2.7.1.165). Catalysed by glycerate 2-kinase: AERYTH_10770.
2-Phospho-D-glycerate <=> 3-Phospho-D-glycerate (R01518, EC 5.4.2.11). Catalysed by 2,3-bisphosphoglycerate-dependent phosphoglycerate mutase: AERYTH_01755.

Modules complete in this genome
Serine biosynthesis, glycerate-3P => serine (M00020)
Threonine biosynthesis, aspartate => homoserine => threonine (M00018)
Glycine cleavage system (M00621)
